EMBL GEMs Thioclava marina 11 10 0 13: Oxidative Phosphorylation
Organism: Thioclava marina 11 10 0 13
19 reactions and 28 genes.
The model file names no subsystems; reactions are grouped by the subsystem or pathway that their identifiers have in BiGG, VMH, KEGG or MetaCyc, so a group may be only a fragment of its pathway.

- 2 H+ [cytosol] + 0.5 O2 [cytosol] + Ubiquinol-8 [cytosol] => H2O [cytosol] + Ubiquinone-8 [cytosol] + 2 H+ [extracellular space]. Cytochrome oxidase bd (ubiquinol-8: 2 protons), encoded by WP_078525932.1 and WP_078573776.1.
- 2 H+ [cytosol] + 0.5 O2 [cytosol] + Ubiquinol-8 [cytosol] => H2O [cytosol] + Ubiquinone-8 [cytosol] + 2 H+ [periplasm]. Cytochrome oxidase bd (ubiquinol-8: 2 protons) (periplasm), encoded by (WP_078525932.1 and WP_078573776.1) or (WP_078573735.1 and WP_078573736.1).
- Glycerol 3-phosphate + Ubiquinone-8 => Dihydroxyacetone phosphate + Ubiquinol-8 in the cytosol. Glycerol-3-phosphate dehydrogenase (ubiquinone-8), encoded by WP_078574768.1.
- Ubiquinone-8 [cytosol] + D-Glucose [periplasm] + H2O [periplasm] => Ubiquinol-8 [cytosol] + D-Gluconate [periplasm] + H+ [periplasm]. Glucose dehydrogenase (ubiquinone-8 as acceptor) (periplasm), encoded by WP_078573434.1.
- L-Lactate + Ubiquinone-8 => Pyruvate + Ubiquinol-8 in the cytosol. L-Lactate dehydrogenase (ubiquinone) (EC 1.1.2.3), encoded by WP_078573687.1.
- H2O + Pyruvate + Ubiquinone-8 => Acetate + CO2 + Ubiquinol-8 in the cytosol. Pyruvate oxidase, encoded by WP_078573706.1.
- H+ + NADPH + Ubiquinone-8 => NADP+ + Ubiquinol-8 in the cytosol. NADPH Quinone Reductase (Ubiquinone-8), encoded by WP_078573065.1.
- NAD+ + NADPH => NADH + NADP+ in the cytosol. NAD transhydrogenase (EC 1.6.1.3), encoded by WP_078524704.1 and WP_078573462.1.
- 2 H+ [cytosol] + Nitrate [cytosol] + Ubiquinol-8 [cytosol] => H2O [cytosol] + Nitrite [cytosol] + Ubiquinone-8 [cytosol] + 2 H+ [periplasm]. Nitrate reductase (Ubiquinol-8) (periplasm), encoded by WP_078526343.1 and WP_078526345.1 and WP_078573951.1 and WP_078574278.1.
- 5 H+ + 3 NADH + Nitrite => 2 H2O + 3 NAD+ + Ammonium in the cytosol. Nitrite Reductase (NADH) (EC 1.7.1.4), encoded by WP_078530102.1 and WP_078574887.1.
- H+ + NADPH + Ubiquinone => NADP+ + Ubiquinol in the cytosol. QRr, encoded by WP_078574251.1.
- NADH [cytosol] + NADP+ [cytosol] + 2 H+ [extracellular space] => 2 H+ [cytosol] + NAD+ [cytosol] + NADPH [cytosol]. NAD(P) transhydrogenase (EC 1.6.1.1), encoded by WP_078524704.1 and WP_078573462.1.
- NADH [cytosol] + NADP+ [cytosol] + 2 H+ [periplasm] => 2 H+ [cytosol] + NAD+ [cytosol] + NADPH [cytosol]. NAD(P) transhydrogenase (periplasm) (EC 1.6.1.1), encoded by WP_078524704.1 and WP_078573462.1.
- H+ + NADPH + Oxidized thioredoxin => NADP+ + Reduced thioredoxin in the cytosol. Thioredoxin reductase (NADPH) (EC 1.8.1.9), encoded by WP_078525300.1 or WP_078530013.1 or WP_078574435.1 or WP_093469835.1 or (WP_038075443.1 and WP_078530013.1) or (WP_078526193.1 and WP_078530013.1) or (WP_078530013.1 and WP_078574435.1).
- 2 H+ [cytosol] + 2 Ferricytochrome c [cytosol] + Ubiquinol [cytosol] => 2 H+ [extracellular space] + 2 Ferrocytochrome c C42H53FeN8O6S2 [cytosol] + Ubiquinone [cytosol]. CYO1a, no gene assigned.
- 0.5 O2 + 2 Ferrocytochrome c C42H53FeN8O6S2 => H2O + 2 Ferricytochrome c in the cytosol. CYO1b, encoded by WP_078525573.1 and WP_078529595.1 and WP_078574746.1 and WP_093470140.1.
- 2 H+ [cytosol] + Menaquinol 8 [cytosol] + 0.5 O2 [cytosol] => H2O [cytosol] + Menaquinone 8 [cytosol] + 2 H+ [periplasm]. Cytochrome oxidase bd (menaquinol-8: 2 protons) (periplasm), encoded by WP_078525932.1 and WP_078573776.1.
- L-Lactate + Menaquinone 8 => Menaquinol 8 + Pyruvate in the cytosol. L-Lactate dehydrogenase (menaquinone) (EC 1.1.2.3), encoded by WP_078573687.1.
- 2 H+ [cytosol] + Menaquinol 8 [cytosol] + Nitrate [cytosol] => H2O [cytosol] + Menaquinone 8 [cytosol] + Nitrite [cytosol] + 2 H+ [periplasm]. Nitrate reductase (Menaquinol-8) (periplasm), encoded by WP_078526343.1 and WP_078526345.1 and WP_078573951.1 and WP_078574278.1.